Organism: Hordeum vulgare
Source: MapMan bin assignment (PLAZA 5.0)

Genes assigned to this bin (1):
- Horvu_MOREX_6H01G521800

MapMan bin: Solute transport > primary active transport > VHP PPase family > proton-translocating pyrophosphatase (VHP2)
Identifier: 24.1.4.2
Parent bin: Solute transport > primary active transport > VHP PPase family
